Steroid biosynthesis - Rousettus aegyptiacus (Egyptian rousette)
KEGG pathway ray00100
Organism: Rousettus aegyptiacus (Egyptian rousette) (Eukaryotes > Animals > Mammals > Chiroptera)
Projected from a reference pathway through KEGG orthologs, so not all of it need apply to this organism.
Class: Metabolism > Lipid metabolism

Cholecalciferol biosynthesis (module M00103, complete in this genome)
(1) 7-Dehydrocholesterol => Vitamin D3. 7-Dehydrocholesterol + hn <=> Vitamin D3 (R03311). Non-enzymatic.
(2) Vitamin D3 => Calcidiol. Calcidiol + [Oxidized NADPH---hemoprotein reductase] + H2O <=> Vitamin D3 + [Reduced NADPH---hemoprotein reductase] + Oxygen (R03611, EC 1.14.14.24). Catalysed by vitamin D 25-hydroxylase: 107519432.
(3) Calcidiol => Calcitriol. Calcidiol + 2 Reduced adrenal ferredoxin + 2 H+ + Oxygen <=> Calcitriol + Oxidized adrenal ferredoxin + H2O (R03610, EC 1.14.15.18). Catalysed by calcidiol 1-monooxygenase (25-hydroxyvitamin D3 1alpha-hydroxylase): 107501490.

Cholesterol biosynthesis, FPP => cholesterol (module M00101, partly present)
(1) trans,trans-Farnesyl diphosphate => Presqualene diphosphate. 2 trans,trans-Farnesyl diphosphate <=> Diphosphate + Presqualene diphosphate (R00702, EC 2.5.1.21). Catalysed by farnesyl-diphosphate farnesyltransferase: FDFT1 (107507225).
(2) Presqualene diphosphate => Squalene. Presqualene diphosphate + NADPH + H+ <=> Diphosphate + Squalene + NADP+ (R02872, EC 2.5.1.21). Catalysed by farnesyl-diphosphate farnesyltransferase: FDFT1.
(3) Squalene => (S)-2,3-Epoxysqualene. Squalene + Oxygen + [Reduced NADPH---hemoprotein reductase] <=> (S)-2,3-Epoxysqualene + [Oxidized NADPH---hemoprotein reductase] + H2O (R02874, EC 1.14.14.17). Catalysed by squalene monooxygenase: SQLE (107521591).
(4) (S)-2,3-Epoxysqualene <=> Lanosterol (R03199, EC 5.4.99.7). Catalysed by lanosterol synthase: LSS (107510225).
(5) Lanosterol => 4,4-Dimethyl-5alpha-cholesta-8,14,24-trien-3beta-ol. Lanosterol + 3 [Reduced NADPH---hemoprotein reductase] + 3 Oxygen <=> 4,4-Dimethyl-5alpha-cholesta-8,14,24-trien-3beta-ol + Formate + 3 [Oxidized NADPH---hemoprotein reductase] + 4 H2O (R05640, EC 1.14.14.154). Catalysed by sterol 14alpha-demethylase: 107519059.
(6) 4,4-Dimethyl-5alpha-cholesta-8,14,24-trien-3beta-ol => 14-Demethyllanosterol. 14-Demethyllanosterol + NADP+ <=> 4,4-Dimethyl-5alpha-cholesta-8,14,24-trien-3beta-ol + NADPH + H+ (R05639, EC 1.3.1.70). Catalysed by Delta14-sterol reductase: TM7SF2 (107497503); Delta14-sterol reductase (lamin-B receptor): LBR (107521069).
(7) 14-Demethyllanosterol => 4alpha-Methylzymosterol-4-carboxylate. 14-Demethyllanosterol + 6 Ferrocytochrome b5 + 3 Oxygen + 6 H+ <=> 4alpha-Methylzymosterol-4-carboxylate + 6 Ferricytochrome b5 + 4 H2O (R07509, EC 1.14.18.9). Catalysed by methylsterol monooxygenase: MSMO1 (107515609), 107518536.
(8) 4alpha-Methylzymosterol-4-carboxylate => 3-Keto-4-methylzymosterol. 4alpha-Methylzymosterol-4-carboxylate + NADP+ <=> 3-Keto-4-methylzymosterol + NADPH + H+ + CO2 (R07494, EC 1.1.1.170). Catalysed by sterol-4alpha-carboxylate 3-dehydrogenase (decarboxylating): NSDHL (107520609).
(9) 3-Keto-4-methylzymosterol => 4alpha-Methylzymosterol. Reaction R07495. No gene is listed for this step.
(10) 4alpha-Methylzymosterol => 4alpha-Carboxy-5alpha-cholesta-8,24-dien-3beta-ol. 4alpha-Methylzymosterol + 6 Ferrocytochrome b5 + 3 Oxygen + 6 H+ <=> 4alpha-Carboxy-5alpha-cholesta-8,24-dien-3beta-ol + 6 Ferricytochrome b5 + 4 H2O (R12403, EC 1.14.18.9). Catalysed by methylsterol monooxygenase: MSMO1, 107518536.
(11) 4alpha-Carboxy-5alpha-cholesta-8,24-dien-3beta-ol => Zymosterone. 4alpha-Carboxy-5alpha-cholesta-8,24-dien-3beta-ol + NADP+ <=> Zymosterone + NADPH + H+ + CO2 (R12404, EC 1.1.1.170). Catalysed by sterol-4alpha-carboxylate 3-dehydrogenase (decarboxylating): NSDHL.
(12) Zymosterone => Zymosterol. Reaction R12405. No gene is listed for this step.
(13) Zymosterol <=> 5alpha-Cholest-8-en-3beta-ol. Zymosterol + NADPH + H+ <=> 5alpha-Cholest-8-en-3beta-ol + NADP+ (R07498, EC 1.3.1.72). Catalysed by Delta24-sterol reductase: DHCR24 (107497957).
(14) 5alpha-Cholest-8-en-3beta-ol => Lathosterol. Lathosterol <=> 5alpha-Cholest-8-en-3beta-ol (R03353, EC 5.3.3.5). Catalysed by cholestenol Delta-isomerase: EBP (107515036).
(15) Lathosterol => 7-Dehydrocholesterol. Lathosterol + 2 Ferrocytochrome b5 + Oxygen + 2 H+ <=> 7-Dehydrocholesterol + 2 Ferricytochrome b5 + 2 H2O (R07215, EC 1.14.19.20). Catalysed by Delta7-sterol 5-desaturase: SC5D (107519049).
(16) 7-Dehydrocholesterol => Cholesterol. Cholesterol + NAD+ <=> 7-Dehydrocholesterol + NADH + H+ (R01451, EC 1.3.1.21). Catalysed by 7-dehydrocholesterol reductase: DHCR7 (107503327). Alternatively: Cholesterol + NADP+ <=> 7-Dehydrocholesterol + NADPH + H+ (R01456, EC 1.3.1.21). Catalysed by 7-dehydrocholesterol reductase: DHCR7.

Further reactions
  Obtusifoliol => 4alpha-Methyl-5alpha-ergosta-8,14,24(28)-trien-3beta-ol. Obtusifoliol + 3 [Reduced NADPH---hemoprotein reductase] + 3 Oxygen <=> 4alpha-Methyl-5alpha-ergosta-8,14,24(28)-trien-3beta-ol + Formate + 3 [Oxidized NADPH---hemoprotein reductase] + 4 H2O (R05731, EC 1.14.14.154). Catalysed by sterol 14alpha-demethylase: 107519059.
  4alpha-Methyl-5alpha-ergosta-8,14,24(28)-trien-3beta-ol => 4alpha-Methylfecosterol. 4alpha-Methyl-5alpha-ergosta-8,14,24(28)-trien-3beta-ol + NADPH + H+ <=> 4alpha-Methylfecosterol + NADP+ (R07483, EC 1.3.1.70). Catalysed by Delta14-sterol reductase: TM7SF2.
  4alpha-Methylfecosterol <=> 24-Methylenelophenol (R07484, EC 5.3.3.5). Catalysed by cholestenol Delta-isomerase: EBP.
  Delta7-Avenasterol => 5-Dehydroavenasterol. Delta7-Avenasterol + 2 Ferrocytochrome b5 + Oxygen + 2 H+ <=> 5-Dehydroavenasterol + 2 Ferricytochrome b5 + 2 H2O (R07486, EC 1.14.19.20). Catalysed by Delta7-sterol 5-desaturase: SC5D.
  5-Dehydroavenasterol <=> Isofucosterol (R07487, EC 1.3.1.21). Catalysed by 7-dehydrocholesterol reductase: DHCR7.
  Isofucosterol => beta-Sitosterol. Isofucosterol + NADPH + H+ <=> beta-Sitosterol + NADP+ (R07488, EC 1.3.1.-). Catalysed by Delta24-sterol reductase: DHCR24.
  Episterol => 5-Dehydroepisterol. Episterol + 2 Ferrocytochrome b5 + Oxygen + 2 H+ <=> 5-Dehydroepisterol + 2 Ferricytochrome b5 + 2 H2O (R07491, EC 1.14.19.20). Catalysed by Delta7-sterol 5-desaturase: SC5D.
  5-Dehydroepisterol <=> 24-Methylenecholesterol (R07492, EC 1.3.1.21). Catalysed by 7-dehydrocholesterol reductase: DHCR7.
  24-Methylenecholesterol => Campesterol. 24-Methylenecholesterol + NADPH + H+ <=> Campesterol + NADP+ (R07493, EC 1.3.1.-). Catalysed by Delta24-sterol reductase: DHCR24.
  Episterol => 5,7,24(28)-Ergostatrienol. Episterol + 2 Ferrocytochrome b5 + Oxygen + 2 H+ <=> 5,7,24(28)-Ergostatrienol + 2 Ferricytochrome b5 + 2 H2O (R07505). Catalysed by Delta7-sterol 5-desaturase: SC5D.
  24-Methylenecholesterol => 24-epi-Campesterol. 24-Methylenecholesterol + NADPH + H+ <=> 24-epi-Campesterol + NADP+ (R11096, EC 1.3.1.-). Catalysed by Delta24-sterol reductase: DHCR24.
  Lanosterol <=> 24,25-Dihydrolanosterol. Lanosterol + NADPH + H+ <=> 24,25-Dihydrolanosterol + NADP+ (R03689, EC 1.3.1.72). Catalysed by Delta24-sterol reductase: DHCR24.
  Lanosterol => 4,4-Dimethyl-5alpha-cholesta-8,14,24-trien-3beta-ol. Lanosterol + 6 Reduced ferredoxin + 6 H+ + 3 Oxygen <=> 4,4-Dimethyl-5alpha-cholesta-8,14,24-trien-3beta-ol + Formate + 6 Oxidized ferredoxin + 4 H2O (R12323, EC 1.14.15.36). Catalysed by sterol 14alpha-demethylase: 107519059.
  14-Demethyllanosterol <=> 4,4-Dimethyl-5alpha-cholesta-8-en-3beta-ol. 14-Demethyllanosterol + NADPH + H+ <=> 4,4-Dimethyl-5alpha-cholesta-8-en-3beta-ol + NADP+ (R07499, EC 1.3.1.72). Catalysed by Delta24-sterol reductase: DHCR24.
  Zymosterol <=> 5alpha-Cholesta-7,24-dien-3beta-ol (R04804, EC 5.3.3.5). Catalysed by cholestenol Delta-isomerase: EBP.
  7-Dehydrodesmosterol <=> 7-Dehydrocholesterol. 7-Dehydrodesmosterol + NADPH + H+ <=> 7-Dehydrocholesterol + NADP+ (R07507, EC 1.3.1.72). Catalysed by Delta24-sterol reductase: DHCR24.
  Lathosterol <=> 5alpha-Cholesta-7,24-dien-3beta-ol. Lathosterol + NADP+ <=> 5alpha-Cholesta-7,24-dien-3beta-ol + NADPH + H+ (R05703, EC 1.3.1.72). Catalysed by Delta24-sterol reductase: DHCR24.
  Cholesterol <=> Desmosterol. Cholesterol + NADP+ <=> Desmosterol + H+ + NADPH (R01457, EC 1.3.1.72). Catalysed by Delta24-sterol reductase: DHCR24.
  Cholesterol <=> Cholesterol ester. Acyl-CoA + Cholesterol <=> CoA + Cholesterol ester (R01461, EC 2.3.1.26). Catalysed by sterol O-acyltransferase: SOAT1 (107509023), SOAT2 (107509777).
  Cholesterol ester => Cholesterol. Cholesterol ester + H2O <=> Cholesterol + Fatty acid (R01462, EC 3.1.1.13). Catalysed by lysosomal acid lipase/cholesteryl ester hydrolase: LIPA (107502208); bile salt-stimulated lipase: CEL (107504583).
  Calcidiol => Secalciferol. Calcidiol + 2 Reduced adrenal ferredoxin + 2 H+ + Oxygen <=> Secalciferol + 2 Oxidized adrenal ferredoxin + H2O (R09516, EC 1.14.15.16). Catalysed by vitamin D3 24-hydroxylase: 107498143.
  Calcitriol => Calcitetrol. Calcitriol + 2 Reduced adrenal ferredoxin + 2 H+ + Oxygen <=> Calcitetrol + 2 Oxidized adrenal ferredoxin + H2O (R09515, EC 1.14.15.16). Catalysed by vitamin D3 24-hydroxylase: 107498143.

Modules complete in this genome
  Cholecalciferol biosynthesis (M00103)
